# Ascorbate and aldarate metabolism - Mycoplasmopsis pullorum
KEGG pathway mpul00053
Organism: Mycoplasmopsis pullorum (Prokaryotes > Bacteria > Mycoplasmatota > Mycoplasmopsis)
The steps and any description are KEGG's general ones. This genome's genes are matched to them by orthology.
Only part of this genome's gene assignments is listed here.
Class: Metabolism > Carbohydrate metabolism

[Reactions]
D-Glucuronolactone <=> D-Glucarate. D-Glucuronolactone + NAD+ + 2 H2O <=> D-Glucarate + NADH + H+ (R02957, EC 1.2.1.3). Catalysed by aldehyde dehydrogenase (NAD+): BLA55_03690.
2,5-Dioxopentanoate <=> 2-Oxoglutarate. 2,5-Dioxopentanoate + NADP+ + H2O <=> 2-Oxoglutarate + NADPH + H+ (R00264, EC 1.2.1.3). Catalysed by aldehyde dehydrogenase (NAD+): BLA55_03690.
